Regulon: LOC107431739 targets
Species: Ziziphus jujuba
Database: PlantRegMap
Method: promoter scan with the factor's binding motif, no further support

Genes with the motif in their promoter (374):
LOC107411583, LOC107417729, LOC107430622, LOC107411719, LOC107404176, LOC107405573, LOC107429157, LOC107418653, LOC107419483, LOC107424463, LOC107419078, LOC107411629, LOC107419762, LOC107404157, LOC107411335, LOC107408563, LOC107428445, LOC107418561, LOC107412393, LOC107410635, LOC107427033, LOC107420909, LOC107414336, LOC107406009, LOC107414260,
LOC107434546, LOC107420595, LOC107428352, LOC107420702, LOC107428830, LOC107409228, LOC107417526, LOC107404228, LOC107423016, LOC107425070, LOC107424860, LOC107408670, LOC107416148, LOC107412328, LOC107408924, LOC107414539, LOC107414198, LOC107419635, LOC107408064, LOC107409083, LOC107417527, LOC107434035, LOC107413415, LOC107409663, LOC107435321,
LOC107409523, LOC107408287, LOC107427224, LOC107430736, LOC107433013, LOC107408800, LOC107422419, LOC107416331, LOC107427303, LOC107429103, LOC107415081, LOC107403441, LOC107426350, LOC107430928, LOC107425988, LOC107413289, LOC107411963, LOC107412090, LOC107430851, LOC107432588, LOC107431655, LOC107428873, LOC107433511, LOC107417966, LOC107412128,
LOC107408400, LOC107411806, LOC107421263, LOC107412202, LOC107403564, LOC107423438, LOC107427322, LOC107425558, LOC107430003, LOC107426094, LOC107430322, TRNAM-CAU, LOC107432286, LOC107426079, LOC107414868, LOC107403659, LOC107422088, LOC107434189, LOC107406111, LOC107434065, LOC107404686, LOC107403577, LOC107426785, LOC107433565, LOC107422404,
LOC107424141, LOC107420120, LOC107416373, LOC107428267, LOC107414624, LOC107421719, LOC107403533, LOC107414903, LOC107414914, LOC107434087, LOC107408466, LOC107408816, LOC107417204, LOC107422173, LOC107421799, LOC107433278, LOC107403331, LOC107417934, LOC107415087, LOC107425601, LOC107403526, LOC107435740, LOC107430711, LOC107417263, LOC107430965,
LOC107417895, LOC107419633, LOC107426046, LOC107434332, LOC107426171, LOC107433304, LOC107423073, LOC107417247, LOC107410530, LOC107415664, LOC107408418, LOC107424595, LOC107421480, LOC107408181, LOC107412146, LOC107430022, LOC107417322, LOC107431482, LOC107417556, LOC107430128, LOC107426116, LOC107406019, LOC107403934, LOC107432488, LOC107410644,
LOC107411469, LOC107407509, LOC107405411, LOC107422262, LOC107427355, LOC107410948, LOC107412595, LOC107411299, LOC107435025, LOC107429920, LOC107405457, LOC107418712, LOC107422059, LOC107423842, LOC107427295, LOC107435295, LOC107416450, LOC107419555, LOC107432357, LOC107413754, LOC107427040, LOC107415413, LOC107434285, LOC107417773, LOC107426898,
LOC107427847, LOC107424679, LOC107425642, LOC107417306, LOC107418617, LOC107404197, LOC107422051, LOC107426686, LOC107408442, LOC107434181, LOC107405922, LOC107414637, LOC107423692, LOC107428800, LOC107409956, LOC107415757, LOC107410934, LOC107411578, LOC107413858, LOC107407386, LOC107426890, LOC107417944, LOC107433756, LOC107403886, LOC107408661,
LOC107421426, LOC107427953, LOC107414575, LOC107426293, LOC107403415, LOC107403888, TRNAL-UAA, LOC107421195, LOC107423190, LOC107422061, LOC107418307, LOC107424822, LOC107435055, LOC107406146, LOC107406065, LOC107406570, LOC107411435, LOC107429368, LOC107425475, LOC107413381, LOC107407965, LOC107406192, LOC107417528, LOC107411515, LOC107411762,
LOC107435868, LOC107404825, LOC107419639, LOC107416780, LOC107421764, LOC107432202, LOC107413157, LOC107416250, LOC107410873, LOC107423689, LOC107422305, LOC107424368, LOC107432295, LOC107426510, LOC107410156, LOC107414820, LOC107409179, LOC107403402, LOC107427402, LOC107417981, LOC107431936, LOC107422726, LOC107425958, LOC107432205, LOC107427462,
LOC107413746, LOC107431215, LOC107434994, LOC107414475, LOC107420415, LOC107416578, LOC107428924, LOC107414165, LOC107417982, LOC107409177, LOC107426427, LOC107427325, LOC107426284, LOC107404456, LOC107428444, LOC107429754, LOC107424614, LOC107434734, LOC107405687, LOC107425995, LOC107428828, LOC107413320, LOC107408100, LOC107415299, LOC107414979,
TRNAT-UGU, LOC107420136, LOC107408412, LOC107404158, LOC107410933, LOC107404926, LOC107432487, LOC107426002, LOC107418232, LOC107423439, LOC107407968, LOC107423437, LOC107433989, LOC107423913, LOC107420875, LOC107407555, LOC107424526, LOC107420846, LOC107430852, LOC107414220, LOC107435589, LOC107424256, LOC107433468, LOC107427373, LOC107410294,
LOC107434315, LOC107407141, LOC107426019, LOC107420612, LOC107403892, LOC107418681, LOC107415682, LOC107403558, LOC107427403, LOC107405808, LOC107424572, LOC107422435, LOC107431716, LOC107435952, LOC107405803, LOC107435984, LOC107410277, LOC107415368, LOC107417180, LOC107427008, LOC107416043, LOC107435310, LOC107414631, LOC107426323, LOC107433112,
LOC107419012, LOC107421931, LOC107414003, LOC107420234, LOC107426058, LOC107408279, LOC107425150, LOC107434698, LOC107413606, LOC107410224, LOC107411423, LOC107422752, LOC107432215, LOC107426348, LOC107417029, LOC107428973, LOC107426705, LOC107421585, LOC107406697, LOC107424406, LOC107424461, LOC107424344, LOC107433487, LOC107409101, LOC107405517,
LOC107405969, LOC107417173, LOC107413482, LOC107425877, LOC107432483, LOC107426308, LOC107406050, LOC107417520, LOC107417531, LOC107421769, LOC107411565, LOC107423132, LOC107427227, LOC107435858, LOC107421798, LOC107433238, LOC107414189, LOC107422339, LOC107417997, LOC107425039, LOC107421001, LOC107408884, LOC107423527, LOC107427237
